Carbohydrate-active enzymes of one genome, by CAZy family (locus or protein name [GenBank protein]).
Glycoside Hydrolases (GH) in 7 proteins; GlycosylTransferases (GT) in 3 proteins; Carbohydrate Esterases (CE) in 1 proteins

GH1
  EER00_00135 [QHG89315.1]
  EER00_05255 [QHG90309.1]
  EER00_00155 [QHG89319.1]
  EER00_00175 [QHG90273.1]
GH2
  EER00_03060 [QHG89849.1]
GH63
  EER00_03065 [QHG89850.1]
GH170
  EER00_00140 [QHG89316.1]
GT2
  EER00_04910 [QHG90196.2]
  EER00_01365 [QHG89548.1]
  EER00_02525 [QHG89756.1]
CE9
  EER00_02235 (NagA) [QHG89709.1]

The entry described above is Malacoplasma iowae 695.